Vesicle trafficking > endocytic trafficking > ESCRT-mediated sorting
Oryza sativa Japonica Group, MapMan bin assignment (MapMan store resource 541)

Identifier: 22.3.1
Parent bin: Vesicle trafficking > endocytic trafficking
Child terms with annotated genes: Vesicle trafficking > endocytic trafficking > ESCRT-mediated sorting > ESCRT-I complex (6); Vesicle trafficking > endocytic trafficking > ESCRT-mediated sorting > ESCRT-II complex (4); Vesicle trafficking > endocytic trafficking > ESCRT-mediated sorting > ESCRT-III complex (18); Vesicle trafficking > endocytic trafficking > ESCRT-mediated sorting > VPS4-VTA1 ESCRT-disassembly complex (4); Vesicle trafficking > endocytic trafficking > ESCRT-mediated sorting > regulatory protein (ISTL) (10)

Vesicle trafficking > endocytic trafficking > ESCRT-mediated sorting > ESCRT-I complex (6):
LOC4327840 LOC4331267 LOC4331873 LOC4333290 LOC4336533 LOC4349099

Vesicle trafficking > endocytic trafficking > ESCRT-mediated sorting > ESCRT-II complex (4):
LOC107276137, LOC4327163, LOC4327592, LOC9269587

Vesicle trafficking > endocytic trafficking > ESCRT-mediated sorting > ESCRT-III complex (18):
LOC4343683, LOC4341494, LOC4351205, LOC4341638, LOC4337536, LOC9266052, LOC4348891, LOC4349637, LOC4342791, LOC4333538, LOC4343227, LOC4329866, LOC4333683, LOC_Os08g05540, LOC4342097, LOC4346566, LOC4351360, LOC4331337

Vesicle trafficking > endocytic trafficking > ESCRT-mediated sorting > VPS4-VTA1 ESCRT-disassembly complex (4):
- LOC107275709 (protein SUPPRESSOR OF K(+) TRANSPORT GROWTH DEFECT 1)
- LOC4325480 (protein SUPPRESSOR OF K(+) TRANSPORT GROWTH DEFECT 1)
- LOC4328374 (protein SUPPRESSOR OF K(+) TRANSPORT GROWTH DEFECT 1)
- LOC4340850 (protein HOMOLOG OF MAMMALIAN LYST-INTERACTING PROTEIN 5)

Vesicle trafficking > endocytic trafficking > ESCRT-mediated sorting > regulatory protein (ISTL) (10):
LOC4332301 LOC4344788 LOC4332300 LOC9271691 LOC4327673 LOC4327935 LOC107275618 LOC4328370 LOC4333874 LOC4347767
